Organism: Glycine max
Source: MapMan bin assignment (MapMan store resource 533)

Regulatory protein (3):
CHL, glyma.14g153300, LOC100814557

Regulatory protein (2):
LOC102664458, LOC100795843

Regulatory protein (2):
LOC100804322 LOC100791376

MapMan bin: Photosynthesis > photophosphorylation > photosystem II > photosynthetic acclimation > non-photochemical quenching (NPQ) > qH-type antenna quenching
Identifier: 1.1.1.5.3.2
Parent bin: Photosynthesis > photophosphorylation > photosystem II > photosynthetic acclimation > non-photochemical quenching (NPQ)
Child terms with annotated genes: Photosynthesis > photophosphorylation > photosystem II > photosynthetic acclimation > non-photochemical quenching (NPQ) > qH-type antenna quenching > regulatory protein (LCNP) (3); Photosynthesis > photophosphorylation > photosystem II > photosynthetic acclimation > non-photochemical quenching (NPQ) > qH-type antenna quenching > regulatory protein (SOQ1) (2); Photosynthesis > photophosphorylation > photosystem II > photosynthetic acclimation > non-photochemical quenching (NPQ) > qH-type antenna quenching > regulatory protein (ROQH1) (2)
